LPS O-antigen biosynthesis in Montanilutibacter psychrotolerans

Class: Bacterial outer membrane biogenesis. Proteins placed by automatic annotation (unreviewed entries).

Member: dTDP-4-dehydrorhamnose reductase (EC 1.1.1.133). Genes: rfbD (EER27_01470, A0A3M8T4J8)
  dTDP-beta-L-rhamnose + NADP(+) = dTDP-4-dehydro-beta-L-rhamnose + NADPH + H(+) [RHEA:21796]
